Organism: Pseudogymnoascus verrucosus. Proteins placed by automatic annotation (unreviewed entries).

Sub-pathway: nicotinate D-ribonucleotide from nicotinate
Step 1 of 1: nicotinate phosphoribosyltransferase (EC 6.3.4.21). Genes: NPT1 (VE01_07595, A0A1B8GHE5)
  5-phospho-alpha-D-ribose 1-diphosphate + nicotinate + ATP + H2O = nicotinate beta-D-ribonucleotide + ADP + phosphate + diphosphate [RHEA:36163]

Sub-pathway: quinolinate from L-kynurenine
Step 1 of 3: kynurenine 3-monooxygenase (EC 1.14.13.9). Genes: BNA4 (VE01_03536, A0A1B8GRN7)
  L-kynurenine + NADPH + O2 + H(+) = 3-hydroxy-L-kynurenine + NADP(+) + H2O [RHEA:20545]
Step 2 of 3: kynureninase (EC 3.7.1.3). Genes: BNA5 (VE01_00981, A0A2P2SWK2)
  3-hydroxy-L-kynurenine + H2O = 3-hydroxyanthranilate + L-alanine + H(+) [RHEA:25143]
  L-kynurenine + H2O = anthranilate + L-alanine + H(+) [RHEA:16813]
Step 3 of 3: 3-hydroxyanthranilate 3,4-dioxygenase (EC 1.13.11.6). Genes: BNA1 (VE01_06543, A0A1B8GIW8)
  3-hydroxyanthranilate + O2 = (2Z,4Z)-2-amino-3-carboxymuconate 6-semialdehyde [RHEA:17953]

Sub-pathway: nicotinate D-ribonucleotide from quinolinate
Step 1 of 1: nicotinate-nucleotide diphosphorylase (carboxylating) (EC 2.4.2.19). Genes: VE01_04565 (A0A1B8GNY5)
  nicotinate beta-D-ribonucleotide + CO2 + diphosphate = quinolinate + 5-phospho-alpha-D-ribose 1-diphosphate + 2 H(+) [RHEA:12733]

Sub-pathway: deamido-NAD(+) from nicotinate D-ribonucleotide
Step 1 of 1: nicotinate-nucleotide adenylyltransferase (EC 2.7.7.18); nicotinamide-nucleotide adenylyltransferase (EC 2.7.7.1). Genes: VE01_05044 (A0A1B8GPI4)
  nicotinate beta-D-ribonucleotide + ATP + H(+) = deamido-NAD(+) + diphosphate [RHEA:22860]
  beta-nicotinamide D-ribonucleotide + ATP + H(+) = diphosphate + NAD(+) [RHEA:21360]

Sub-pathway: NAD(+) from deamido-NAD(+) (L-Gln route)
Step 1 of 1: NAD(+) synthase (glutamine-hydrolyzing) (EC 6.3.5.1). Genes: QNS1 (VE01_07709, A0A1B8GES2)
  deamido-NAD(+) + L-glutamine + ATP + H2O = L-glutamate + AMP + diphosphate + NAD(+) + H(+) [RHEA:24384]

Pathway: NAD(+) biosynthesis (cofactor biosynthesis) in Pseudogymnoascus verrucosus.
